UDP-alpha-D-glucuronate biosynthesis in Gordonia sputi NBRC 100414

Class: Nucleotide-sugar biosynthesis. Proteins placed by automatic annotation (unreviewed entries).

Sub-pathway: UDP-alpha-D-glucuronate from UDP-alpha-D-glucose
Step 1 of 1: UDP-glucose 6-dehydrogenase (EC 1.1.1.22). Genes: ugd (GOSPT_006_00590, H5TV60)
  UDP-alpha-D-glucose + 2 NAD(+) + H2O = UDP-alpha-D-glucuronate + 2 NADH + 3 H(+) [RHEA:23596]
